Taste transduction - Bubalus kerabau (carabao)
KEGG pathway bke04742
Organism: Bubalus kerabau (carabao) (Eukaryotes > Animals > Mammals > Artiodactyla)
Projected from a reference pathway through KEGG orthologs, so not all of it need apply to this organism.
Only part of this genome's gene assignments is listed here.
Class: Organismal Systems > Sensory system

## Interactions and regulation (reference wiring, genes placed by orthology)
- Key: -> activation, -| inhibition, => induced expression, =| repressed expression, --- binding, -+- dissociation, ..> indirect effect, -/- lost interaction, ... state change.
- ADCY4/ADCY6/ADCY8 -> 3',5'-Cyclic AMP
- 3',5'-Cyclic AMP -> PRKACA/PRKACB
- GNAT3 -> PLCB2 group (PLCB2, PLCB1, PLCB4, PLCB3); PDE1A/PDE1B/PDE1C
- PLCB2 group -> D-myo-Inositol 1,4,5-trisphosphate
- GMP -> GRM4
- IMP -> GRM4
- L-Glutamate -> GRM4
- Acetylcholine -> CHRM3
- ATP -> P2RX2; P2RX3; P2RY1; P2RY4
- 4-Aminobutanoate -> GABBR1/GABBR2; GABRA5 group (GABRA5, GABRA6, GABRA3, GABRA1, GABRA2, GABRA4)
- Serotonin -> HTR1E group (HTR1E, HTR1A, HTR1F, HTR1D, HTR1B)
- Serotonin -> 129643801 [HTR3]/129643803 [HTR3] (binding/association)

## Genes
- CHRM3 (129658142): muscarinic acetylcholine receptor M3 [K04131]
- HTR1E (129619986): 5-hydroxytryptamine receptor 1 [K04153]
- HTR1A (129633126): 5-hydroxytryptamine receptor 1 [K04153]
- HTR1F (129644776): 5-hydroxytryptamine receptor 1 [K04153]
- HTR1D (129647938): 5-hydroxytryptamine receptor 1 [K04153]
- HTR1B (129659972): 5-hydroxytryptamine receptor 1 [K04153]
- P2RY1 (129644016): P2Y purinoceptor 1 [K04270]
- P2RY4 (129640282): P2Y purinoceptor 4 [K04271]
- CACNA1A (129622494): voltage-dependent calcium channel P/Q type alpha-1A [K04344]
- PRKACA (129624783): protein kinase A [K04345; EC 2.7.11.11]
- PRKACB (129655220): protein kinase A [K04345; EC 2.7.11.11]
- GRM4 (129646030): metabotropic glutamate receptor 4 [K04607]
- GABBR1 (129645665): gamma-aminobutyric acid type B receptor [K04615]
- GABBR2 (129650299): gamma-aminobutyric acid type B receptor [K04615]
- 129643801: 5-hydroxytryptamine receptor 3C-like [K04819]
- 129643803: 5-hydroxytryptamine receptor 3C-like [K04819]
- SCNN1A (129641346): amiloride-sensitive sodium channel subunit alpha [K04824]
- SCNN1B (129637515): amiloride-sensitive sodium channel subunit beta [K04825]
- ASIC2 (129649624): acid-sensing ion channel 2 [K04828]
- SCN2A (129646361): voltage-gated sodium channel type II alpha [K04834]
- 129646362: voltage-gated sodium channel type III alpha [K04836]
- SCN9A (129646352): voltage-gated sodium channel type IX alpha [K04841]
- CACNA1C (129643327): voltage-dependent calcium channel L type alpha-1C [K04850]
- KCNK5 (129645936): potassium channel subfamily K member 5 [K04916]
- GABRA5 (129634082): gamma-aminobutyric acid receptor subunit alpha [K05175]
- GABRA6 (129637643): gamma-aminobutyric acid receptor subunit alpha [K05175]
- GABRA3 (129638838): gamma-aminobutyric acid receptor subunit alpha [K05175]
- GABRA1 (129642280): gamma-aminobutyric acid receptor subunit alpha [K05175]
- GABRA2 (129657073): gamma-aminobutyric acid receptor subunit alpha [K05175]
- GABRA4 (129657829): gamma-aminobutyric acid receptor subunit alpha [K05175]
- P2RX2 (129629568): P2X purinoceptor 2 [K05216]
- P2RX3 (129628571): P2X purinoceptor 3 [K05217]
- PLCB2 (129621219): phosphatidylinositol phospholipase C, beta [K05858; EC 3.1.4.11]
- PLCB1 (129625261): phosphatidylinositol phospholipase C, beta [K05858; EC 3.1.4.11]
- PLCB4 (129625265): phosphatidylinositol phospholipase C, beta [K05858; EC 3.1.4.11]
- PLCB3 (129652380): phosphatidylinositol phospholipase C, beta [K05858; EC 3.1.4.11]
- ADCY4 (129621022): adenylate cyclase 4 [K08044; EC 4.6.1.1]
- ADCY6 (129653060): adenylate cyclase 6 [K08046; EC 4.6.1.1]
- ADCY8 (129626579): adenylate cyclase 8 [K08048; EC 4.6.1.1]
- TAS2R1 (129632927): taste receptor type 2 [K08474]
- TAS2R7 (129633222): taste receptor type 2 [K08474]
- TAS2R9 (129633990): taste receptor type 2 [K08474]
- TAS2R8 (129641401): taste receptor type 2 [K08474]
- 129641403: taste receptor type 2 [K08474]
- 129641405: taste receptor type 2 [K08474]
- 129641406: taste receptor type 2 [K08474]
- 129641408: taste receptor type 2 [K08474]
- 129644874: taste receptor type 2 [K08474]
- 129644885: taste receptor type 2 [K08474]
- TAS2R39 (129658450): taste receptor type 2 [K08474]
- TAS2R60 (129658451): taste receptor type 2 [K08474]
- 129658452: taste receptor type 2 [K08474]
- TAS2R16 (129658613): taste receptor type 2 [K08474]
- TAS2R4 (129658669): taste receptor type 2 [K08474]
- TAS2R5 (129658670): taste receptor type 2 [K08474]
- TAS2R38 (129658676): taste receptor type 2 [K08474]
- TAS2R40 (129658720): taste receptor type 2 [K08474]
- 129658721: taste receptor type 2 [K08474]
- TAS2R3 (129659592): taste receptor type 2 [K08474]
- PDE1A (129646187): calcium/calmodulin-dependent 3',5'-cyclic nucleotide phosphodiesterase [K13755; EC 3.1.4.17]
- PDE1B (129655085): calcium/calmodulin-dependent 3',5'-cyclic nucleotide phosphodiesterase [K13755; EC 3.1.4.17]
- PDE1C (129659246): calcium/calmodulin-dependent 3',5'-cyclic nucleotide phosphodiesterase [K13755; EC 3.1.4.17]
- GNAT3 (129659065): guanine nucleotide-binding protein G(t) subunit alpha 3 [K19729]
